Pathway: Sulfur metabolism - Borreliella bissettii
KEGG pathway bbs00920
Organism: Borreliella bissettii (Prokaryotes > Bacteria > Spirochaetota > Borreliella)
Derived from the reference map by orthology, which does not show that the pathway is active here.
Only part of this genome's gene assignments is listed here.
Class: Metabolism > Energy metabolism

## Reactions
3'-Phosphoadenylyl sulfate => Adenylyl sulfate. 3'-Phosphoadenylyl sulfate + H2O <=> Adenylyl sulfate + Orthophosphate (R00508, EC 3.1.3.7). Catalysed by bifunctional oligoribonuclease and PAP phosphatase NrnA: BbiDN127_0627.
Thiosulfate => Sulfite. Thiosulfate + Cyanide ion <=> Sulfite + Thiocyanate (R01931, EC 2.8.1.1). Catalysed by thiosulfate sulfurtransferase: glpE (BbiDN127_0016).
Sulfur => Hydrogen sulfide. Hydrogen sulfide + NAD+ <=> Sulfur + NADH + H+ (R10419, EC 1.8.1.18). Catalysed by CoA-dependent NAD(P)H sulfur oxidoreductase: cdr (BbiDN127_0740).
Sulfur => Hydrogen sulfide. Hydrogen sulfide + NADP+ <=> Sulfur + NADPH + H+ (R10438, EC 1.8.1.18). Catalysed by CoA-dependent NAD(P)H sulfur oxidoreductase: cdr.

## Modules complete in this genome
Sulfur reduction, sulfur => sulfide (M00986)
